Transport, extracellular in Blastopirellula marina DSM 3645
Subsystem of EMBL GEMs Blastopirellula marina DSM 3645, a genome-scale metabolic model of Blastopirellula marina DSM 3645. It holds 24 reactions and 16 genes.
The model file names no subsystems; reactions are grouped by the subsystem or pathway that their identifiers have in BiGG, VMH, KEGG or MetaCyc, so a group may be only a fragment of its pathway.

reaction | equation | compartment | EC | gene rule | PMID
ACALDt: Acetaldehyde reversible transport | Acetaldehyde [extracellular space] <=> Acetaldehyde [cytosol] | several | - | none (spontaneous) | -
ALAt2r: L alanine reversible transport via proton symport | L-Alanine [extracellular space] + H+ [extracellular space] <=> L-Alanine [cytosol] + H+ [cytosol] | several | - | WP_081444826.1 | -
ALAt4: Alanine-Sodium symporter | L-Alanine [extracellular space] + Sodium [extracellular space] => L-Alanine [cytosol] + Sodium [cytosol] | several | - | WP_081444826.1 | -
BZt: Benzoate transport (diffusion) | Benzoate [extracellular space] <=> Benzoate [cytosol] | several | - | none (spontaneous) | -
CHLt2: Choline transport via proton symport | Choline [extracellular space] + H+ [extracellular space] <=> Choline [cytosol] + H+ [cytosol] | several | - | - | -
CO2t: CO2 transporter via diffusion | CO2 [extracellular space] <=> CO2 [cytosol] | several | - | none (spontaneous) | -
ETHAt: Ethanolamine transport via diffusion  extracellular | Ethanolamine [extracellular space] <=> Ethanolamine [cytosol] | several | - | - | -
GLYALDt: Glyceraldehyde facilitated diffusion | D-Glyceraldehyde [extracellular space] <=> D-Glyceraldehyde [cytosol] | several | - | WP_050769348.1 | -
GLYCt: Glycerol transport via channel | Glycerol [cytosol] <=> Glycerol [extracellular space] | several | - | WP_050769348.1 | -
GLYt2r: Glycine reversible transport via proton symport | Glycine [extracellular space] + H+ [extracellular space] <=> Glycine [cytosol] + H+ [cytosol] | several | - | WP_081444826.1 | -
GTHRDt2: Glutathione transport | Reduced glutathione [extracellular space] => Reduced glutathione [cytosol] | several | - | - | -
H2Ot: H2O transport via diffusion | H2O [extracellular space] <=> H2O [cytosol] | several | - | none (spontaneous) | -
H2St | Hydrogen sulfide [extracellular space] <=> Hydrogen sulfide [cytosol] | several | - | none (spontaneous) | -
Kt2r: Potassium reversible transport  via proton symport | H+ [extracellular space] + Potassium [extracellular space] => H+ [cytosol] + Potassium [cytosol] | several | - | WP_002651167.1 or WP_002655728.1 or WP_081444900.1 | -
MELIBt2: Melibiose transport in via symport | H+ [extracellular space] + Melibiose [extracellular space] => H+ [cytosol] + Melibiose [cytosol] | several | - | - | -
NAt3_1: Sodium proton antiporter  HNA is 11 | Sodium [cytosol] + H+ [extracellular space] => H+ [cytosol] + Sodium [extracellular space] | several | - | WP_081444731.1 | -
NH4t: Ammonia reversible transport | Ammonium [extracellular space] <=> Ammonium [cytosol] | several | - | WP_002651133.1 or WP_002651715.1 (can also be spontaneous) | -
O2t: O2 transport  diffusion | O2 [extracellular space] <=> O2 [cytosol] | several | - | none (spontaneous) | -
PNTOt4: Pantothenate sodium symporter | Sodium [extracellular space] + (R)-Pantothenate [extracellular space] <=> Sodium [cytosol] + (R)-Pantothenate [cytosol] | several | - | WP_002651606.1 | -
PROt2r: L proline reversible transport via proton symport | H+ [extracellular space] + L-Proline [extracellular space] <=> H+ [cytosol] + L-Proline [cytosol] | several | - | WP_002652730.1 or WP_002654493.1 | -
PROt4: Na+/Proline-L symporter | Sodium [extracellular space] + L-Proline [extracellular space] => Sodium [cytosol] + L-Proline [cytosol] | several | - | WP_002651630.1 or WP_002651684.1 or WP_002653683.1 | -
PTRCORNt7: Putrescine/ornithine antiporter | Ornithine [cytosol] + Putrescine [extracellular space] <=> Putrescine [cytosol] + Ornithine [extracellular space] | several | - | WP_002649966.1 | -
SPMDt3: Spermidine transport out via proton antiport | Spermidine [cytosol] + H+ [extracellular space] => H+ [cytosol] + Spermidine [extracellular space] | several | - | WP_002651262.1 | -
UREAt: Urea transport via facilitate diffusion | Urea [extracellular space] <=> Urea [cytosol] | several | - | WP_050769348.1 | -